Organism: Zosterops borbonicus. Proteins placed by automatic annotation (unreviewed entries).

Member: cholesterol monooxygenase (side-chain-cleaving) (EC 1.14.15.6). Genes: HGM15179_021206 (A0A8K1FY52), HGM15179_013730 (A0A8K1LGX2)
  6 reduced [adrenodoxin] + cholesterol + 3 O2 + 6 H(+) = 4-methylpentanal + pregnenolone + 6 oxidized [adrenodoxin] + 4 H2O [RHEA:35739]

Pathway: C21-steroid hormone metabolism (lipid metabolism) in Zosterops borbonicus.
